Pathway: Other glycan degradation - Streptomyces reticuli
KEGG pathway srw00511
Organism: Streptomyces reticuli (Prokaryotes > Bacteria > Actinomycetota > Streptomyces)
Derived from the reference map by orthology, which does not show that the pathway is active here.
Class: Metabolism > Glycan biosynthesis and metabolism

[Genes]
- nedA_1 (TUE45_02825): Sialidase precursor [K01186; EC 3.2.1.18]
- nedA_2 (TUE45_03121): Sialidase precursor [K01186; EC 3.2.1.18]
- nedA_3 (TUE45_07154): Sialidase precursor [K01186; EC 3.2.1.18]
- ebgA (TUE45_00328): Evolved beta-galactosidase subunit alpha [K01190; EC 3.2.1.23]
- lacZ (TUE45_06777): Beta-galactosidase [K01190; EC 3.2.1.23]
- TUE45_03401: Beta-N-acetylhexosaminidase [K12373; EC 3.2.1.52]
- exo_I_1 (TUE45_03538): Beta-hexosaminidase [K12373; EC 3.2.1.52]
- exo_I_2 (TUE45_05402): Beta-hexosaminidase [K12373; EC 3.2.1.52]
- mngB (TUE45_00152): Mannosylglycerate hydrolase [K01191; EC 3.2.1.24]
- csxA_2 (TUE45_06436): Exo-beta-D-glucosaminidase precursor [K01192; EC 3.2.1.25]
- TUE45_06189: hypothetical protein [K15923; EC 3.2.1.51]
- TUE45_06036: Glucan endo-1,3-beta-glucosidase precursor [K01201; EC 3.2.1.45]
